Methylglyoxal Metabolism in Spirosoma luteum DSM 19990
Subsystem of EMBL GEMs Spirosoma luteum DSM 19990, a genome-scale metabolic model of Spirosoma luteum DSM 19990. It holds 4 reactions and 3 genes.
The model file names no subsystems; reactions are grouped by the subsystem or pathway that their identifiers have in BiGG, VMH, KEGG or MetaCyc, so a group may be only a fragment of its pathway.

1. Hydroxyacylglutathione hydrolase, EC 3.1.2.6
   H2O + (R)-S-Lactoylglutathione → Reduced glutathione + H+ + D-Lactate  (cytosol)
   Genes: WP_018619350.1

2. Lacaldehyde reductase (R-propane-1,2-diol forming), EC 1.1.1.77
   H+ + D-Lactaldehyde + NADH ⇌ (R)-Propane-1,2-diol + NAD+  (cytosol)

3. Methylglyoxal synthase, EC 4.2.3.3
   Dihydroxyacetone phosphate → Methylglyoxal + Phosphate  (cytosol)
   Genes: WP_018622580.1 (can also be spontaneous)

4. Aldose reductase (methylglyoxal), EC 1.1.1.-
   H+ + Methylglyoxal + NADPH → Acetol + NADP+  (cytosol)
   Genes: WP_018620558.1